MapMan bin: Solute transport > carrier-mediated transport > ZIP family
Species: Triticum turgidum
Database: MapMan bin assignment (PLAZA 5.0)
Identifier: 24.2.11
Parent bin: Solute transport > carrier-mediated transport
Child terms with annotated genes: Solute transport > carrier-mediated transport > ZIP family > metal cation transporter (ZIP) (30); Solute transport > carrier-mediated transport > ZIP family > metal cation transporter (ZIP13) (2); Solute transport > carrier-mediated transport > ZIP family > metal cation transporter (IAR) (2); Solute transport > carrier-mediated transport > ZIP family > metal cation transporter (ZTP) (4)

Solute transport > carrier-mediated transport > ZIP family > metal cation transporter (ZIP) (30):
TRITD3Bv1G278650, TRITD2Bv1G209740, TRITD7Av1G226990, TRITD7Av1G226820, TRITD6Av1G027810, TRITD7Av1G036660, TRITD4Av1G201040, TRITD1Av1G181190, TRITD2Bv1G236430, TRITD7Bv1G150140, TRITD4Av1G007930, TRITD3Av1G282840, TRITD4Av1G230890, TRITD2Av1G040390, TRITD7Av1G195700, TRITD2Av1G273190, TRITD6Bv1G078770, TRITD1Av1G059880, TRITD1Av1G047300, TRITD1Bv1G054770, TRITD2Av1G247770, TRITD6Bv1G041150, TRITD1Bv1G067030, TRITD1Bv1G168120, TRITD1Av1G181200,
TRITD4Bv1G166440, TRITD2Bv1G054480, TRITD5Av1G156240, TRITD4Av1G201030, TRITD1Bv1G168110

Solute transport > carrier-mediated transport > ZIP family > metal cation transporter (ZIP13) (2):
TRITD1Av1G068120, TRITD1Bv1G075960

Solute transport > carrier-mediated transport > ZIP family > metal cation transporter (IAR) (2):
TRITD3Bv1G049220, TRITD3Av1G040790

Solute transport > carrier-mediated transport > ZIP family > metal cation transporter (ZTP) (4):
TRITD6Av1G061990, TRITD6Bv1G073750, TRITD7Av1G181890, TRITD7Bv1G142690
